Transport, Inner Membrane in Streptococcus pantholopis TA 26
Subsystem of EMBL GEMs Streptococcus pantholopis TA 26, a genome-scale metabolic model of Streptococcus pantholopis TA 26. It holds 49 reactions and 19 genes.
The model file names no subsystems; reactions are grouped by the subsystem or pathway that their identifiers have in BiGG, VMH, KEGG or MetaCyc, so a group may be only a fragment of its pathway.

- 1,2-Diacyl-sn-glycerol (didodecanoyl, n-C12:0) [periplasm] => 1,2-Diacyl-sn-glycerol (didodecanoyl, n-C12:0) [cytosol]. 1,2 diacylglycerol transport via flipping (periplasm to cytoplasm, n-C12:0), no gene assigned.
- 1,2-Diacyl-sn-glycerol (ditetradecanoyl, n-C14:0) [periplasm] => 1,2-Diacyl-sn-glycerol (ditetradecanoyl, n-C14:0) [cytosol]. 1,2 diacylglycerol transport via flipping (periplasm to cytoplasm, n-C14:0), no gene assigned.
- 2-Acyl-sn-glycero-3-phosphoethanolamine (n-C12:0) [periplasm] => 2-Acyl-sn-glycero-3-phosphoethanolamine (n-C12:0) [cytosol]. 2-Acyl-sn-glycero-3-phosphoethanolamine (n-C12:0) transporter via facilitated diffusion (periplasm), no gene assigned.
- 2-Acyl-sn-glycero-3-phosphoethanolamine (n-C14:0) [periplasm] => 2-Acyl-sn-glycero-3-phosphoethanolamine (n-C14:0) [cytosol]. 2-Acyl-sn-glycero-3-phosphoethanolamine (n-C14:0) transporter via facilitated diffusion (periplasm), no gene assigned.
- 2-Acyl-sn-glycero-3-phosphoethanolamine (n-C16:0) [periplasm] => 2-Acyl-sn-glycero-3-phosphoethanolamine (n-C16:0) [cytosol]. 2-Acyl-sn-glycero-3-phosphoethanolamine (n-C16:0) transporter via facilitated diffusion (periplasm), no gene assigned.
- 2-Acyl-sn-glycero-3-phosphoethanolamine (n-C18:0) [periplasm] => 2-Acyl-sn-glycero-3-phosphoethanolamine (n-C18:0) [cytosol]. 2-Acyl-sn-glycero-3-phosphoethanolamine (n-C18:0) transporter via facilitated diffusion (periplasm), no gene assigned.
- 2-Acyl-sn-glycero-3-phosphoethanolamine (n-C18:1) [periplasm] => 2-Acyl-sn-glycero-3-phosphoethanolamine (n-C18:1) [cytosol]. 2-Acyl-sn-glycero-3-phosphoethanolamine (n-C18:1) transporter via facilitated diffusion (periplasm), no gene assigned.
- 2-Acyl-sn-glycero-3-phosphoglycerol (n-C14:0) [periplasm] => 2-Acyl-sn-glycero-3-phosphoglycerol (n-C14:0) [cytosol]. 2-Acyl-sn-glycero-3-phosphoglycerol (n-C14:0) transporter via facilitated diffusion (periplasm), no gene assigned.
- 2-Acyl-sn-glycero-3-phosphoglycerol (n-C16:0) [periplasm] => 2-Acyl-sn-glycero-3-phosphoglycerol (n-C16:0) [cytosol]. 2-Acyl-sn-glycero-3-phosphoglycerol (n-C16:0) transporter via facilitated diffusion (periplasm), no gene assigned.
- 3-Hydroxypropanoate [cytosol] + H+ [cytosol] => 3-Hydroxypropanoate [periplasm] + H+ [periplasm]. 3-hydroxypropionate transport via proton symport (periplasm), no gene assigned.
- H+ [periplasm] + 4-Hydroxybenzaldehyde [periplasm] => H+ [cytosol] + 4-Hydroxybenzaldehyde [cytosol]. 4-hydroxybenzoaldehyde transport in via proton symport  (periplasm), no gene assigned.
- H+ [periplasm] + 4-Hydroxyphenylacetate [periplasm] => H+ [cytosol] + 4-Hydroxyphenylacetate [cytosol]. 4 hydroxyphenylacetate transport in via proton symport periplasm, encoded by WP_067063484.1.
- H+ [periplasm] + 4-Hydroxy-L-threonine [periplasm] <=> 4-Hydroxy-L-threonine [cytosol] + H+ [cytosol]. 4-hydroxy-L-threonine transport, no gene assigned.
- Adenine [periplasm] + H+ [periplasm] <=> Adenine [cytosol] + H+ [cytosol]. Adenine transport via proton symport (reversible) (periplasm), encoded by WP_067063692.1.
- Phosphoenolpyruvate [cytosol] + L-Ascorbate [periplasm] => L-ascorbate-6-phosphate [cytosol] + Pyruvate [cytosol]. L-ascorbate transport via PEP:Pyr PTS (periplasm), no gene assigned.
- H+ [periplasm] + Benzaldehyde [periplasm] => H+ [cytosol] + Benzaldehyde [cytosol]. Benzaldehyde transport in via proton symport (periplasm), no gene assigned.
- Phosphoenolpyruvate [cytosol] + Cellobiose [extracellular space] => Pyruvate [cytosol] + 6pgg c [cytosol]. Cellobiose transport via PEPPyr PTS, encoded by (WP_003064009.1 and WP_067062993.1 and WP_082854406.1) or (WP_003064009.1 and WP_067061782.1 and WP_067061785.1 and WP_067062993.1 and WP_082854406.1).
- D-Carnitine [periplasm] + H+ [periplasm] <=> D-Carnitine [cytosol] + H+ [cytosol]. D-carnitine outward transport (H+ antiport), encoded by WP_099092206.1.
- L-Carnitine [periplasm] + H+ [periplasm] <=> L-Carnitine [cytosol] + H+ [cytosol]. L-carnitine outward transport (H+ antiport), encoded by WP_099092206.1.
- ATP [cytosol] + H2O [cytosol] + Crotonobetaine [periplasm] => ADP [cytosol] + Crotonobetaine [cytosol] + H+ [cytosol] + Phosphate [cytosol]. Crotonobetaine transport via ABC system (periplasm), no gene assigned.
- Crotonobetaine [periplasm] + H+ [periplasm] <=> Crotonobetaine [cytosol] + H+ [cytosol]. Cronobetaine outward transport (H+ antiport), encoded by WP_099092206.1.
- ATP [cytosol] + H2O [cytosol] + L-Cysteine [periplasm] => ADP [cytosol] + L-Cysteine [cytosol] + H+ [cytosol] + Phosphate [cytosol]. L-cysteine uptake via ABC system (periplasm) (EC 3.6.3.21), encoded by WP_067061516.1 and WP_067063648.1 and WP_067065148.1.
- H+ [periplasm] + D Arabinose [cytosol] => H+ [cytosol] + D Arabinose [periplasm]. D-arabinose transport via proton antiport (periplasm), encoded by WP_067060106.1.
- Formaldehyde [periplasm] <=> Formaldehyde [cytosol]. Formaldehyde transport via diffusion (periplasm), spontaneous (no gene).
- ATP [cytosol] + H2O [cytosol] + Ferrioxamine-E-fe [periplasm] => ADP [cytosol] + H+ [cytosol] + Phosphate [cytosol] + Ferrioxamine-E-fe [cytosol]. Ferrioxamine E fe transport via ABC system periplasm, no gene assigned.
- Ferrioxamine-E [periplasm] <=> Ferrioxamine-E [cytosol]. Ferrioxamine E facilitated transport periplasm, no gene assigned.
- ATP [cytosol] + H2O [cytosol] + Glycerophosphoglycerol [periplasm] => ADP [cytosol] + Glycerophosphoglycerol [cytosol] + H+ [cytosol] + Phosphate [cytosol]. Sn-glycerol-3-phosphoglycerol transport via ABC system (periplasm), no gene assigned.
- Glycerol [cytosol] <=> Glycerol [periplasm]. Glycerol transport via channel (periplasm), spontaneous (no gene).
- H2O [periplasm] <=> H2O [cytosol]. H2O transport via diffusion (periplasm), encoded by WP_067065074.1 (can also be spontaneous).
- Melibiose [cytosol] + H+ [periplasm] => H+ [cytosol] + Melibiose [periplasm]. Melibiose transport in via antiport (periplasm), no gene assigned.
- H+ [periplasm] + S-Methyl-L-methionine [periplasm] => H+ [cytosol] + S-Methyl-L-methionine [cytosol]. S-methylmethionine permease (periplasm), encoded by WP_067061570.1.
- ATP [cytosol] + H2O [cytosol] + 1,2-didodecanoyl-sn-glycerol 3-phosphate [cytosol] => ADP [cytosol] + H+ [cytosol] + Phosphate [cytosol] + 1,2-didodecanoyl-sn-glycerol 3-phosphate [periplasm]. Phosphatidate transport via ABC system (n-C12:0, periplasm), encoded by WP_067061443.1 or WP_067063428.1.
- ATP [cytosol] + H2O [cytosol] + 1,2-ditetradecanoyl-sn-glycerol 3-phosphate [cytosol] => ADP [cytosol] + H+ [cytosol] + Phosphate [cytosol] + 1,2-ditetradecanoyl-sn-glycerol 3-phosphate [periplasm]. Phosphatidate transport via ABC system (n-C14:0, periplasm), encoded by WP_067061443.1 or WP_067063428.1.
- ATP [cytosol] + H2O [cytosol] + Phosphatidylethanolamine (didodecanoyl, n-C12:0) [cytosol] => ADP [cytosol] + H+ [cytosol] + Phosphate [cytosol] + Phosphatidylethanolamine (didodecanoyl, n-C12:0) [periplasm]. Phosphatidylethanolamine transport via ABC system (n-C12:0, periplasm), encoded by WP_067061443.1 or WP_067063428.1.
- ATP [cytosol] + H2O [cytosol] + Phosphatidylethanolamine (ditetradecanoyl, n-C14:0) [cytosol] => ADP [cytosol] + H+ [cytosol] + Phosphate [cytosol] + Phosphatidylethanolamine (ditetradecanoyl, n-C14:0) [periplasm]. Phosphatidylethanolamine transport via ABC system (n-C14:0, periplasm), encoded by WP_067061443.1 or WP_067063428.1.
- ATP [cytosol] + H2O [cytosol] + Phosphatidylethanolamine (dihexadecanoyl, n-C16:0) [cytosol] => ADP [cytosol] + H+ [cytosol] + Phosphate [cytosol] + Phosphatidylethanolamine (dihexadecanoyl, n-C16:0) [periplasm]. Phosphatidylethanolamine transport via ABC system (n-C16:0, periplasm), encoded by WP_067061443.1 or WP_067063428.1.
- ATP [cytosol] + H2O [cytosol] + Phosphatidylethanolamine (dioctadecanoyl, n-C18:0) [cytosol] => ADP [cytosol] + H+ [cytosol] + Phosphate [cytosol] + Phosphatidylethanolamine (dioctadecanoyl, n-C18:0) [periplasm]. Phosphatidylethanolamine transport via ABC system (n-C18:0, periplasm), encoded by WP_067061443.1 or WP_067063428.1.
- ATP [cytosol] + H2O [cytosol] + Phosphatidylethanolamine (dioctadec-11-enoyl, n-C18:1) [cytosol] => ADP [cytosol] + H+ [cytosol] + Phosphate [cytosol] + Phosphatidylethanolamine (dioctadec-11-enoyl, n-C18:1) [periplasm]. Phosphatidylethanolamine transport via ABC system (n-C18:1, periplasm), encoded by WP_067061443.1 or WP_067063428.1.
- ATP [cytosol] + H2O [cytosol] + Phosphatidylglycerol (didodecanoyl, n-C12:0) [cytosol] => ADP [cytosol] + H+ [cytosol] + Phosphate [cytosol] + Phosphatidylglycerol (didodecanoyl, n-C12:0) [periplasm]. Phosphatidylglycerol transport via ABC system (n-C12:0, periplasm), encoded by WP_067061443.1 or WP_067063428.1.
- ATP [cytosol] + H2O [cytosol] + Phosphatidylglycerol (ditetradecanoyl, n-C14:0) [cytosol] => ADP [cytosol] + H+ [cytosol] + Phosphate [cytosol] + Phosphatidylglycerol (ditetradecanoyl, n-C14:0) [periplasm]. Phosphatidylglycerol transport via ABC system (n-C14:0, periplasm), encoded by WP_067061443.1 or WP_067063428.1.
- ATP [cytosol] + H2O [cytosol] + Phosphatidylglycerol (dihexadecanoyl, n-C16:0) [cytosol] => ADP [cytosol] + H+ [cytosol] + Phosphate [cytosol] + Phosphatidylglycerol (dihexadecanoyl, n-C16:0) [periplasm]. Phosphatidylglycerol transport via ABC system (n-C16:0, periplasm), encoded by WP_067061443.1 or WP_067063428.1.
- ATP [cytosol] + H2O [cytosol] + Phosphatidylglycerophosphate (didodecanoyl, n-C12:0) [cytosol] => ADP [cytosol] + H+ [cytosol] + Phosphate [cytosol] + Phosphatidylglycerophosphate (didodecanoyl, n-C12:0) [periplasm]. Phosphatidylglycerophosphate transport via ABC system (n-C12:0, periplasm), encoded by WP_067061443.1 or WP_067063428.1.
- ATP [cytosol] + H2O [cytosol] + Phosphatidylglycerophosphate (ditetradecanoyl, n-C14:0) [cytosol] => ADP [cytosol] + H+ [cytosol] + Phosphate [cytosol] + Phosphatidylglycerophosphate (ditetradecanoyl, n-C14:0) [periplasm]. Phosphatidylglycerophosphate transport via ABC system (n-C14:0, periplasm), encoded by WP_067061443.1 or WP_067063428.1.
- ATP [cytosol] + H2O [cytosol] + Phosphatidylglycerophosphate (dihexadecanoyl, n-C16:0) [cytosol] => ADP [cytosol] + H+ [cytosol] + Phosphate [cytosol] + Phosphatidylglycerophosphate (dihexadecanoyl, n-C16:0) [periplasm]. Phosphatidylglycerophosphate transport via ABC system (n-C16:0, periplasm), encoded by WP_067061443.1 or WP_067063428.1.
- H+ [periplasm] + L-Proline [periplasm] <=> H+ [cytosol] + L-Proline [cytosol]. L-proline reversible transport via proton symport (periplasm), encoded by WP_099092206.1.
- ATP [cytosol] + H2O [cytosol] + Putrescine [periplasm] => ADP [cytosol] + H+ [cytosol] + Phosphate [cytosol] + Putrescine [cytosol]. Putrescine transport via ABC system (periplasm) (EC 3.6.3.31), encoded by WP_067063948.1.
- Phosphoenolpyruvate [cytosol] + Sucrose [periplasm] => Pyruvate [cytosol] + Sucrose 6-phosphate [cytosol]. Sucrose transport via PEP:Pyr  (periplasm), encoded by WP_067060110.1.
- ATP [cytosol] + Reduced glutathione [cytosol] + H2O [cytosol] => ADP [cytosol] + H+ [cytosol] + Phosphate [cytosol] + Reduced glutathione [periplasm]. Glutathione export via ABC system (cytoplasm to periplasm), encoded by WP_067063424.1.
- ATP [cytosol] + H2O [cytosol] + Reduced glutathione [periplasm] => ADP [cytosol] + Reduced glutathione [cytosol] + H+ [cytosol] + Phosphate [cytosol]. Reduced glutathione via ABC system (periplasm), no gene assigned.